MapMan bin: RNA processing > organelle machinery > RNA homeostasis > ribonuclease activities
Species: Lotus japonicus
Database: MapMan bin assignment (MapMan store resource 543)
Identifier: 16.6.3.1
Parent bin: RNA processing > organelle machinery > RNA homeostasis
Child terms with annotated genes: RNA processing > organelle machinery > RNA homeostasis > ribonuclease activities > endoribonuclease (RNase E) (1); RNA processing > organelle machinery > RNA homeostasis > ribonuclease activities > exoribonuclease (RNase J) (1); RNA processing > organelle machinery > RNA homeostasis > ribonuclease activities > endoribonuclease (CSP41) (2); RNA processing > organelle machinery > RNA homeostasis > ribonuclease activities > phosphorolytic exoribonuclease (PNP) (2); RNA processing > organelle machinery > RNA homeostasis > ribonuclease activities > endoribonuclease (MNU) (1)

RNA processing > organelle machinery > RNA homeostasis > ribonuclease activities > endoribonuclease (RNase E) (1):
lotjagi1g1v0125400

RNA processing > organelle machinery > RNA homeostasis > ribonuclease activities > exoribonuclease (RNase J) (1):
- lotjagi1g1v0237600

RNA processing > organelle machinery > RNA homeostasis > ribonuclease activities > endoribonuclease (CSP41) (2):
- lotjagi1g1v0748900_lc
- lotjagi5g1v0167000

RNA processing > organelle machinery > RNA homeostasis > ribonuclease activities > phosphorolytic exoribonuclease (PNP) (2):
lotjagi1g1v0648200, lotjagi2g1v0243700

RNA processing > organelle machinery > RNA homeostasis > ribonuclease activities > endoribonuclease (MNU) (1):
lotjagi1g1v0315300
